Solute transport > carrier-mediated transport > APC superfamily > cation:chloride co-transporter (CCC)
Sorghum bicolor, MapMan bin assignment (PLAZA 5.0)

Identifier: 24.2.3.9
Parent bin: Solute transport > carrier-mediated transport > APC superfamily

Genes assigned to this bin (2):
- LOC8070641 (cation-chloride cotransporter 2)
- LOC8083761 (cation-chloride cotransporter 1)
